D-erythroascorbate biosynthesis in Phycomyces blakesleeanus NRRL 1555(-)

Class: Cofactor biosynthesis. Proteins placed by automatic annotation (unreviewed entries).

Sub-pathway: dehydro-D-arabinono-1,4-lactone from D-arabinose
Step 2 of 2: D-arabinono-1,4-lactone oxidase (EC 1.1.3.37). Genes: PHYBLDRAFT_177426 (A0A163AKK4)
  D-arabinono-1,4-lactone + O2 = dehydro-D-arabinono-1,4-lactone + H2O2 + H(+) [RHEA:23756]
